One subsystem of Lelliottia_amnigena_S13_bc13__testmultiplegenomes_RAST_fbamodel_SEED_model (TheMEMOLab/SalmonMicrobialGenomeAtlas_SMGA), a genome-scale metabolic model of Lelliottia amnigena: 7 reactions and 8 genes.
The model file names no subsystems; reactions are grouped by the subsystem or pathway that their identifiers have in BiGG, VMH, KEGG or MetaCyc, so a group may be only a fragment of its pathway.

- NAD + 2-methyl-3-hydroxy-butyryl-CoA <=> NADH + H+ + 2-Methylacetoacetyl-CoA in the cytosol_0. (2S,3S)-3-hydroxy-2-methylbutanoyl-CoA:NAD+ oxidoreductase (EC 1.1.1.178, 1.1.1.35), encoded by Lelliottia_amnigena_S13_bc13__testmultiplegenomes.RAST.CDS.200 or Lelliottia_amnigena_S13_bc13__testmultiplegenomes.RAST.CDS.199 or Lelliottia_amnigena_S13_bc13__testmultiplegenomes.RAST.CDS.201 or Lelliottia_amnigena_S13_bc13__testmultiplegenomes.RAST.CDS.4112.
- Acetyl-CoA + Propionyl-CoA <=> CoA + 2-Methylacetoacetyl-CoA in the cytosol_0. acetyl CoA propanoyl CoA 2 C acetyltransferase (EC 2.3.1.16, 2.3.1.9), encoded by Lelliottia_amnigena_S13_bc13__testmultiplegenomes.RAST.CDS.4111 or Lelliottia_amnigena_S13_bc13__testmultiplegenomes.RAST.CDS.197 or Lelliottia_amnigena_S13_bc13__testmultiplegenomes.RAST.CDS.198.
- 2-Oxoglutarate + L-Isoleucine <=> L-Glutamate + 3MOP in the cytosol_0. L-Isoleucine:2-oxoglutarate aminotransferase (EC 2.6.1.42), encoded by Lelliottia_amnigena_S13_bc13__testmultiplegenomes.RAST.CDS.4038.
- 2-Oxoglutarate + L-Valine <=> L-Glutamate + 3-Methyl-2-oxobutanoate in the cytosol_0. L-Valine:2-oxoglutarate aminotransferase (EC 2.6.1.42, 2.6.1.6), encoded by Lelliottia_amnigena_S13_bc13__testmultiplegenomes.RAST.CDS.4038.
- 2-Oxoglutarate + L-Leucine <=> L-Glutamate + 4MOP in the cytosol_0. L-Leucine:2-oxoglutarate aminotransferase (EC 2.6.1.42, 2.6.1.6, 2.6.1.67), encoded by Lelliottia_amnigena_S13_bc13__testmultiplegenomes.RAST.CDS.4038.
- H2O + Methacrylyl-CoA <=> (S)-3-Hydroxyisobutyryl-CoA in the cytosol_0. (S)-3-Hydroxyisobutyryl-CoA hydro-lyase (EC 4.2.1.17), encoded by Lelliottia_amnigena_S13_bc13__testmultiplegenomes.RAST.CDS.200 or Lelliottia_amnigena_S13_bc13__testmultiplegenomes.RAST.CDS.199 or Lelliottia_amnigena_S13_bc13__testmultiplegenomes.RAST.CDS.201 or Lelliottia_amnigena_S13_bc13__testmultiplegenomes.RAST.CDS.4112.
- 2-methyl-3-hydroxy-butyryl-CoA <=> H2O + Tiglyl-CoA in the cytosol_0. (2S,3S)-3-Hydroxy-2-methylbutanoyl-CoA hydro-liase (EC 4.2.1.17), encoded by Lelliottia_amnigena_S13_bc13__testmultiplegenomes.RAST.CDS.201 or Lelliottia_amnigena_S13_bc13__testmultiplegenomes.RAST.CDS.4112 or Lelliottia_amnigena_S13_bc13__testmultiplegenomes.RAST.CDS.199 or Lelliottia_amnigena_S13_bc13__testmultiplegenomes.RAST.CDS.200.

Subsystem: Valine, leucine and isoleucine degradation